A KEGG organism pathway
Organism: Borrelia tanukii (Prokaryotes > Bacteria > Spirochaetota > Borreliella)
The steps and any description are KEGG's general ones. This genome's genes are matched to them by orthology.

Genes
* mfd (QIA26_03645): transcription-repair coupling factor [K03723; EC 5.6.2.4]
* uvrA (QIA26_04740): excinuclease ABC subunit UvrA [K03701]
* uvrB (QIA26_04735): excinuclease ABC subunit UvrB [K03702]
* uvrC (QIA26_02780): excinuclease ABC subunit UvrC [K03703]
* QIA26_02205: ATP-dependent helicase [K03657; EC 5.6.2.4]
* QIA26_03540: ATP-dependent helicase [K03657; EC 5.6.2.4]
* polA (QIA26_03240): DNA polymerase I [K02335; EC 2.7.7.7]
* ligA (QIA26_03260): NAD-dependent DNA ligase LigA [K01972; EC 6.5.1.2]

The pathway described above: Nucleotide excision repair - Borrelia tanukii
KEGG pathway batn03420
Class: Genetic Information Processing > Replication and repair

Nucleotide excision repair (NER) is a mechanism to recognize and repair bulky DNA damage caused by compounds, environmental carcinogens, and exposure to UV-light. In humans hereditary defects in the NER pathway are linked to at least three diseases: xeroderma pigmentosum (XP), Cockayne syndrome (CS), and trichothiodystrophy (TTD). The repair of damaged DNA involves at least 30 polypeptides within two different sub-pathways of NER known as transcription-coupled repair (TCR-NER) and global genome repair (GGR-NER). TCR refers to the expedited repair of lesions located in the actively transcribed strand of genes by RNA polymerase II (RNAP II). In GGR-NER the first step of damage recognition involves XPC-hHR23B complex together with XPE complex (in prokaryotes, uvrAB complex). The following steps of GGR-NER and TCR-NER are similar.

Related pathways
* RNA polymerase
